One subsystem of AGORA2 Auritidibacter ignavus IMMIB L 1656, a genome-scale metabolic model of Auritidibacter ignavus IMMIB L 1656, version 2.01: 9 reactions and 6 genes.

1. 5aizc decarboxylase, EC 4.1.1.21
   5-amino-1-(5-phospho-D-ribosyl)imidazole-4-carboxylate + H+ -> 5-amino-1-(5-phospho-D-ribosyl)imidazole + CO2  (cytosol)
   Genes: (Auritidibacter_ignavus_IMMIB_L_1656__.RAST.CDS.1189 and Auritidibacter_ignavus_IMMIB_L_1656__.RAST.CDS.1188) or Auritidibacter_ignavus_IMMIB_L_1656__.RAST.CDS.1189 or Auritidibacter_ignavus_IMMIB_L_1656__.RAST.CDS.1188

2. Adenosine Deaminase, EC 3.5.4.4
   Adenosine + H2O + H+ -> Inosine + Ammonium  (cytosol)
   Genes: Auritidibacter_ignavus_IMMIB_L_1656__.RAST.CDS.1509

3. Purine-Nucleoside Phosphorylase (Inosine), EC 2.4.2.1, 2.4.2.15
   Inosine + phosphate <-> Hypoxanthine + alpha-D-Ribose 1-phosphate  (cytosol)
   Genes: Auritidibacter_ignavus_IMMIB_L_1656__.RAST.CDS.1489

4. Purine-Nucleoside Phosphorylase (Deoxyinosine), EC 2.4.2.1, 2.4.2.4
   Deoxyinosine + phosphate <-> 2-Deoxy-D-ribose 1-phosphate + Hypoxanthine  (cytosol)
   Genes: Auritidibacter_ignavus_IMMIB_L_1656__.RAST.CDS.1489

5. Purine-Nucleoside Phosphorylase (Deoxyadenosine), EC 2.4.2.1
   2-deoxyadenosine + phosphate <-> 2-Deoxy-D-ribose 1-phosphate + Adenine  (cytosol)
   Genes: Auritidibacter_ignavus_IMMIB_L_1656__.RAST.CDS.1489

6. Purine-Nucleoside Phosphorylase (Deoxyguanosine), EC 2.4.2.1, 2.4.2.4
   Deoxyguanosine + phosphate <-> 2-Deoxy-D-ribose 1-phosphate + Guanine  (cytosol)
   Genes: Auritidibacter_ignavus_IMMIB_L_1656__.RAST.CDS.1489

7. Purine-Nucleoside Phosphorylase (Guanosine), EC 2.4.2.1, 2.4.2.15
   Guanosine + phosphate <-> Guanine + alpha-D-Ribose 1-phosphate  (cytosol)
   Genes: Auritidibacter_ignavus_IMMIB_L_1656__.RAST.CDS.1489

8. 5-Nucleotidase (IMP), EC 3.1.3.5, 3.1.3.99
   H2O + IMP -> Inosine + phosphate  (cytosol)
   Genes: Auritidibacter_ignavus_IMMIB_L_1656__.RAST.CDS.1679

9. Xanthine phosphoribosyltransferase, reversible, EC 2.4.2.22, 2.4.2.8
   Diphosphate + Xanthosine 5-phosphate <-> 5-Phospho-alpha-D-ribose 1-diphosphate + Xanthine  (cytosol)
   Genes: Auritidibacter_ignavus_IMMIB_L_1656__.RAST.CDS.804

Subsystem: Purine catabolism